A KEGG organism pathway
Organism: Flagellimonas aurea (Prokaryotes > Bacteria > Bacteroidota > Flagellimonas)
The steps and any description are KEGG's general ones. This genome's genes are matched to them by orthology.
Only part of this genome's gene assignments is listed here.

Reactions
* Selenate => Adenylyl selenate. ATP + Selenate <=> Diphosphate + Adenylyl selenate (R04929, EC 2.7.7.4). Catalysed by sulfate adenylyltransferase subunit 2: cysD (ABWH94_00445).
* Selenohomocysteine => L-Selenomethionine. Selenohomocysteine + 5-Methyltetrahydropteroyltri-L-glutamate <=> L-Selenomethionine + Tetrahydropteroyltri-L-glutamate (R09365, EC 2.1.1.13, 2.1.1.14). Catalysed by 5-methyltetrahydrofolate--homocysteine methyltransferase: metH (ABWH94_00405); 5-methyltetrahydropteroyltriglutamate--homocysteine methyltransferase: metE (ABWH94_10485).

This pathway is Selenocompound metabolism - Flagellimonas aurea.
KEGG pathway faw00450
Class: Metabolism > Metabolism of other amino acids
